Non-phosphorylated Entner-Doudoroff pathway in Microbulbifer agarilyticus GP101

Genome GCF_001999945.1 (Gammaproteobacteria); 8 of 11 orthologous groups present.

- Gdh, Glucose 1-dehydrogenase (COG1063; EC 1.1.1.47): Mag101_RS05990 (WP_077402170.1, 343 aa), Mag101_RS11010 (WP_077404747.1, 341 aa), Mag101_RS11060 (WP_077404776.1, 345 aa)
- Gld, Glucose 1-dehydrogenase (COG2303; EC 1.1.5.9): Mag101_RS12655 (WP_077405600.1, 542 aa), Mag101_RS17520 (WP_077407866.1, 535 aa)
- Gnl, Gluconolactonase (COG3386; EC 3.1.1.17): Mag101_RS00650 (WP_077399359.1, 306 aa), Mag101_RS05670 (WP_198040107.1, 295 aa), Mag101_RS05870 (WP_077402108.1, 360 aa), Mag101_RS05895 (WP_077402120.1, 959 aa), Mag101_RS05905 (WP_077402126.1, 303 aa)
- GntF, Gluconate kinase (COG1070; EC 2.7.1.12): Mag101_RS00770 (WP_077399428.1, 496 aa)
- Gad, Gluconate dehydratase (COG4948; EC 4.2.1.39): Mag101_RS05665 (WP_077402002.1, 387 aa), Mag101_RS05690 (WP_077402017.1, 387 aa), Mag101_RS05970 (WP_077402164.1, 384 aa), Mag101_RS05985 (WP_232325158.1, 379 aa), Mag101_RS06120 (WP_077408108.1, 364 aa), Mag101_RS10520 (WP_077404504.1, 326 aa)
- CutA, Glyceraldehyde dehydrogenase large chain (COG1529; EC 1.2.99.8): Mag101_RS05745 (WP_077402040.1, 756 aa), Mag101_RS05775 (WP_077402055.1, 761 aa)
- CutC, Glyceraldehyde dehydrogenase small chain (COG2080; EC 1.2.99.8): Mag101_RS05750 (WP_077402043.1, 168 aa), Mag101_RS05780 (WP_077402058.1, 161 aa)
- GckA, Glycerate 2-kinase (COG2379; EC 2.7.1.165): Mag101_RS03855 (WP_077401066.1, 426 aa)
Not found in this genome: GntK (COG3265), CutB (COG1319), GarK (COG1929)
